Organism: Homo sapiens

Predicted complexes listed under this subunit:
1. EXOSC2, [this subunit] [hu.MAP2]
2. EXOSC7, EXOSC8, DDX47, [this subunit] [Havugimana2012]
3. EXOSC10, EXOSC9, EXOSC2, EXOSC7, [this subunit], DIS3 [hu.MAP]
4. PSIP1, CAST, EXOSC10, EXOSC9, EXOSC2, DDX47, [this subunit], EXOSC5, EXOSC3 [Havugimana2012]
5. EXOSC10, EXOSC9, EXOSC2, PCLAF, EXOSC7, EXOSC8, [this subunit], EXOSC5, EXOSC3, DIS3, EXOSC1 [CFinder, Compleat]
6. EXOSC10, EXOSC9, EXOSC2, C1D, EXOSC7, EXOSC6, DIS3L, EXOSC8, MPHOSPH6, [this subunit], EXOSC5, EXOSC3, EXOSC1 [hu.MAP]
7. EXOSC10, EXOSC9, EXOSC2, C1D, EXOSC7, EXOSC6, DIS3L, EXOSC8, MPHOSPH6, [this subunit], EXOSC5, EXOSC3, EXOSC1, RBM7 [hu.MAP2]
8. EXOSC10, EXOSC9, EXOSC2, C1D, EXOSC7, EXOSC6, ZCCHC8, DIS3L, EXOSC8, MPHOSPH6, [this subunit], EXOSC5, EXOSC3, EXOSC1, RBM7 [hu.MAP2]

Subunit: EXOSC4